MapMan bin: Cell cycle organisation > mitosis and meiosis > chromosome segregation > kinetochore proteins > NDC80 outer kinetochore complex > component MUN/SPC24
Species: Solanum tuberosum
Database: MapMan bin assignment (PLAZA 5.0)
Identifier: 13.3.2.3.2.4
Parent bin: Cell cycle organisation > mitosis and meiosis > chromosome segregation > kinetochore proteins > NDC80 outer kinetochore complex

Genes assigned to this bin (1):
- PGSC0003DMG400031135
